A KEGG organism pathway
Organism: Corynebacterium comes (Prokaryotes > Bacteria > Actinomycetota > Corynebacterium)
Genes are placed on KEGG's reference pathway by orthology. The organism may not use every step.

Reaction sequence 1
(1) Catechol => cis,cis-Muconate. Catechol + Oxygen <=> cis,cis-Muconate (R00817, EC 1.13.11.1). Catalysed by catechol 1,2-dioxygenase: clcA1 (CETAM_00480), clcA4 (CETAM_09645), clcA5 (CETAM_10380).
(2) cis,cis-Muconate <=> (S)-5-Oxo-2,5-dihydrofuran-2-acetate (R06989, EC 5.5.1.1). Catalysed by muconate cycloisomerase: catB (CETAM_10375).
(3) (S)-5-Oxo-2,5-dihydrofuran-2-acetate <=> 2-Oxo-2,3-dihydrofuran-5-acetate (R06990, EC 5.3.3.4). Catalysed by muconolactone D-isomerase: catC1 (CETAM_05260), catC2 (CETAM_10355).
(4) 2-Oxo-2,3-dihydrofuran-5-acetate => 3-Oxoadipate. 2-Oxo-2,3-dihydrofuran-5-acetate + H2O <=> 3-Oxoadipate (R02991, EC 3.1.1.24). Catalysed by 3-oxoadipate enol-lactonase: catD3 (CETAM_10220).

Further reactions
  Cyclohexane-1-carbonyl-CoA => Cyclohex-1-ene-1-carbonyl-CoA. Cyclohexane-1-carbonyl-CoA + Acceptor <=> Cyclohex-1-ene-1-carbonyl-CoA + Reduced acceptor (R05619, EC 1.3.-.-). Catalysed by cyclohexanecarboxyl-CoA dehydrogenase: acrC (CETAM_10655).
  2-Hydroxycyclohexane-1-carbonyl-CoA => 2-Oxocyclohexane-1-carbonyl-CoA. 2-Hydroxycyclohexane-1-carbonyl-CoA + NAD+ <=> 2-Oxocyclohexane-1-carbonyl-CoA + NADH + H+ (R05582, EC 1.1.1.-). Catalysed by 2-hydroxycyclohexanecarboxyl-CoA dehydrogenase: fabG5 (CETAM_10625), fabG6 (CETAM_10650).
  Cyclohexane-1-carboxylate => trans-4-Hydroxycyclohexanecarboxylate. Cyclohexane-1-carboxylate + 2 Reduced ferredoxin + Oxygen + 2 H+ <=> trans-4-Hydroxycyclohexanecarboxylate + 2 Oxidized ferredoxin + H2O (R13327, EC 1.14.15.40). Catalysed by 3-phenylpropionate/trans-cinnamate dioxygenase ferredoxin reductase component: thcD1 (CETAM_00445), thcD3 (CETAM_04415), andAa (CETAM_06565), thcD4 (CETAM_10280); ferredoxin, 2Fe-2S: thcC1 (CETAM_00450), thcC2 (CETAM_10275).
  Benzene-1,2,4-triol => 3-Hydroxy-cis,cis-muconate. Benzene-1,2,4-triol + Oxygen <=> 3-Hydroxy-cis,cis-muconate (R04061, EC 1.13.11.37). Catalysed by hydroxyquinol 1,2-dioxygenase: npcC (CETAM_00265).
  2-Maleylacetate => 3-Oxoadipate. 3-Oxoadipate + NAD+ <=> 2-Maleylacetate + NADH + H+ (R02988, EC 1.3.1.32). Catalysed by maleylacetate reductase: tfdF (CETAM_00260).
  2-Maleylacetate => 3-Oxoadipate. 3-Oxoadipate + NADP+ <=> 2-Maleylacetate + NADPH + H+ (R02989, EC 1.3.1.32). Catalysed by maleylacetate reductase: tfdF.
  3,4-Dihydroxybenzoate => 3-Carboxy-cis,cis-muconate. 3,4-Dihydroxybenzoate + Oxygen <=> 3-Carboxy-cis,cis-muconate (R01631, EC 1.13.11.3). Catalysed by protocatechuate 3,4-dioxygenase, alpha subunit: pcaG1 (CETAM_10320), pcaG2 (CETAM_13270); protocatechuate 3,4-dioxygenase, beta subunit: pcaH1 (CETAM_10325), pcaH2 (CETAM_13275).
  3-Carboxy-cis,cis-muconate => 2-Carboxy-2,5-dihydro-5-oxofuran-2-acetate. 2-Carboxy-2,5-dihydro-5-oxofuran-2-acetate <=> 3-Carboxy-cis,cis-muconate (R03307, EC 5.5.1.2). Catalysed by 3-carboxy-cis,cis-muconate cycloisomerase: pcaB (CETAM_10315).
  2-Carboxy-2,5-dihydro-5-oxofuran-2-acetate <=> 2-Oxo-2,3-dihydrofuran-5-acetate. 2-Carboxy-2,5-dihydro-5-oxofuran-2-acetate <=> 2-Oxo-2,3-dihydrofuran-5-acetate + CO2 (R03470, EC 4.1.1.44). Catalysed by 4-carboxymuconolactone decarboxylase: CETAM_00310, CETAM_05905, CETAM_10310.
  4-Hydroxybenzoate <=> 3,4-Dihydroxybenzoate. 4-Hydroxybenzoate + Oxygen + NADPH + H+ <=> 3,4-Dihydroxybenzoate + NADP+ + H2O (R01298, EC 1.14.13.2). Catalysed by p-hydroxybenzoate 3-monooxygenase: pobA (CETAM_10305).
  Glutaryl-CoA => Crotonoyl-CoA. Glutaryl-CoA + Electron-transferring flavoprotein <=> Crotonoyl-CoA + Reduced electron-transferring flavoprotein + CO2 (R02488, EC 1.3.8.6). Catalysed by glutaryl-CoA dehydrogenase: mmgC (CETAM_10630), acdA (CETAM_13010).
  Crotonoyl-CoA => (S)-3-Hydroxybutanoyl-CoA. (S)-3-Hydroxybutanoyl-CoA <=> Crotonoyl-CoA + H2O (R03026, EC 4.2.1.17). Catalysed by enoyl-CoA hydratase: echA1 (CETAM_03010).
  (S)-3-Hydroxybutanoyl-CoA => Acetoacetyl-CoA. (S)-3-Hydroxybutanoyl-CoA + NADP+ <=> Acetoacetyl-CoA + NADPH + H+ (R01976, EC 1.1.1.157). Catalysed by 3-hydroxybutyryl-CoA dehydrogenase: mmgB1 (CETAM_10635), mmgB2 (CETAM_12940), fadB2 (CETAM_13015).
  Acetoacetyl-CoA => Acetyl-CoA. 2 Acetyl-CoA <=> CoA + Acetoacetyl-CoA (R00238, EC 2.3.1.9). Catalysed by acetyl-CoA C-acetyltransferase: CETAM_01600, thlA (CETAM_10215), CETAM_10670.
  4-Methoxybenzoate => 4-Hydroxybenzoate. 4-Methoxybenzoate + Reduced acceptor + Oxygen <=> 4-Hydroxybenzoate + Formaldehyde + Acceptor + H2O (R01306, EC 1.14.99.15). Catalysed by 4-methoxybenzoate monooxygenase (O-demethylating): CETAM_04400.
  3-Hydroxybenzoate => 2,5-Dihydroxybenzoate. 3-Hydroxybenzoate + Oxygen + NADH + H+ <=> 2,5-Dihydroxybenzoate + NAD+ + H2O (R02589, EC 1.14.13.24). Catalysed by 3-hydroxybenzoate 6-monooxygenase: CETAM_04075.
  Benzoate => (1R,6S)-1,6-Dihydroxycyclohexa-2,4-diene-1-carboxylate. Benzoate + NADH + H+ + Oxygen <=> (1R,6S)-1,6-Dihydroxycyclohexa-2,4-diene-1-carboxylate + NAD+ (R05621, EC 1.14.12.10). Catalysed by benzoate/toluate 1,2-dioxygenase subunit alpha: cbdA (CETAM_10385); benzoate/toluate 1,2-dioxygenase subunit beta: cbdB2 (CETAM_10390); benzoate/toluate 1,2-dioxygenase reductase component: benC (CETAM_10395).
  (1R,6S)-1,6-Dihydroxycyclohexa-2,4-diene-1-carboxylate => Catechol. (1R,6S)-1,6-Dihydroxycyclohexa-2,4-diene-1-carboxylate + NAD+ <=> Catechol + NADH + CO2 + H+ (R00813, EC 1.3.1.25). Catalysed by dihydroxycyclohexadiene carboxylate dehydrogenase: lvr (CETAM_10400).
  Benzoate => (1R,6S)-1,6-Dihydroxycyclohexa-2,4-diene-1-carboxylate. Benzoate + NADPH + H+ + Oxygen <=> (1R,6S)-1,6-Dihydroxycyclohexa-2,4-diene-1-carboxylate + NADP+ (R05622, EC 1.14.12.10). Catalysed by benzoate/toluate 1,2-dioxygenase subunit alpha: cbdA; benzoate/toluate 1,2-dioxygenase subunit beta: cbdB2; benzoate/toluate 1,2-dioxygenase reductase component: benC.

Name of this pathway: Benzoate degradation - Corynebacterium comes
KEGG pathway ccoe00362
Class: Metabolism > Xenobiotics biodegradation and metabolism

Modules complete in this genome
  Benzoate degradation, benzoate => catechol / methylbenzoate => methylcatechol (M00551)
  Catechol ortho-cleavage, catechol => 3-oxoadipate (M00568)
